# Oxidative phosphorylation - Ferroplasma acidiphilum
KEGG pathway fai00190
Organism: Ferroplasma acidiphilum (Prokaryotes > Archaea > Thermoplasmatota > Ferroplasma)
The steps and any description are KEGG's general ones. This genome's genes are matched to them by orthology.
Class: Metabolism > Energy metabolism

Reactions
  Succinate + Quinone => Fumarate + Hydroquinone. Quinone + Succinate <=> Hydroquinone + Fumarate (R02164, EC 1.3.5.1). Catalysed by succinate dehydrogenase flavoprotein subunit: FAD_0717; succinate dehydrogenase iron-sulfur subunit: FAD_0716; succinate dehydrogenase cytochrome b subunit: FAD_0715; succinate dehydrogenase subunit D: FAD_0714.
  Ubiquinone + NADH + H+ => Ubiquinol + NAD+. Ubiquinone + NADH + H+ + 4 H+ <=> Ubiquinol + NAD+ + 4 H+ (R11945, EC 7.1.1.2). Catalysed by NADH-quinone oxidoreductase subunit A: FAD_0618; NADH-quinone oxidoreductase subunit B: FAD_0619; NADH-quinone oxidoreductase subunit C: FAD_0620; NADH-quinone oxidoreductase subunit D: FAD_0621; NADH-quinone oxidoreductase subunit I: FAD_0623; NADH-quinone oxidoreductase subunit J: FAD_0624, FAD_0625; NADH-quinone oxidoreductase subunit K: FAD_0626; NADH-quinone oxidoreductase subunit L: FAD_0627; NADH-quinone oxidoreductase subunit M: FAD_0628; NADH-quinone oxidoreductase subunit N: FAD_0629.

Other genes on the map
  FAD_0054: cytochrome d ubiquinol oxidase subunit I [K00425; EC 7.1.1.7]
  FAD_1559: cytochrome ubiquinol oxidase subunit I [K00425; EC 7.1.1.7]
  FAD_0055: hypothetical protein [K00426; EC 7.1.1.7]
  FAD_1070: inorganic pyrophosphatase [K01507; EC 3.6.1.1]
  FAD_0498: H+-transporting ATPase related protein [K01535; EC 7.1.2.1]
  ntpH (FAD_1818): V/A-type H+/Na+-transporting ATPase subunit G/H [K02107]
  ntpA (FAD_1821): A-type ATP synthase subunit A [K02117; EC 7.1.2.2, 7.2.2.1]
  ntpB (FAD_1820): V/A-type H+/Na+-transporting ATPase subunit B [K02118]
  ntpC (FAD_1823): V/A-type H+/Na+-transporting ATPase subunit C [K02119]
  ntpD (FAD_1819): V/A-type H+/Na+-transporting ATPase subunit D [K02120]
  ntpE (FAD_1824): V/A-type H+/Na+-transporting ATPase subunit E [K02121]
  ntpI (FAD_1817): V/A-type H+/Na+-transporting ATPase subunit I [K02123]
  ntpK (FAD_1825): V/A-type H+/Na+-transporting ATPase subunit K [K02124]
  FAD_0156: protoheme IX farnesyltransferase [K02257; EC 2.5.1.141]
  ubiA (FAD_0218): prenyltransferase UbiA family protein [K02257; EC 2.5.1.141]
  FAD_0155: cytochrome c oxidase polypeptide II [K02275; EC 7.1.1.9]
  FAD_0333: putative NADH dehydrogenase [K03885; EC 1.6.5.9]
  FAD_0152: cytochrome c oxidase polypeptide I/III [K15408; EC 7.1.1.9]

Modules complete in this genome
  Succinate dehydrogenase, prokaryotes (M00149)
  Cytochrome c oxidase, prokaryotes (M00155)
